# Rsa1.0_02923.1_g00001.1 targets

Organism: Raphanus sativus
Source: PlantRegMap
Method: promoter motif matches that lie in conserved elements or pass the FunTFBS conservation filter

Targets with a functional binding site (FunTFBS) (16):
Rsa1.0_00110.1_g00007.1, Rsa1.0_00143.1_g00009.1, Rsa1.0_00235.1_g00017.1, Rsa1.0_00332.1_g00018.1, Rsa1.0_00369.1_g00011.1, Rsa1.0_00447.1_g00010.1, Rsa1.0_00646.1_g00002.1, Rsa1.0_00699.1_g00020.1, Rsa1.0_01015.1_g00003.1, Rsa1.0_01659.1_g00007.1, Rsa1.0_02181.1_g00004.1, Rsa1.0_03033.1_g00006.1, Rsa1.0_04373.1_g00001.1, Rsa1.0_04561.1_g00003.1, Rsa1.0_05016.1_g00002.1, Rsa1.0_06392.1_g00001.1

Targets with a motif in a conserved element (88):
Rsa1.0_00006.1_g00041.1, Rsa1.0_00008.1_g00068.1, Rsa1.0_00018.1_g00060.1, Rsa1.0_00025.1_g00048.1, Rsa1.0_00041.1_g00010.1, Rsa1.0_00044.1_g00041.1, Rsa1.0_00051.1_g00017.1, Rsa1.0_00087.1_g00115.1, Rsa1.0_00093.1_g00002.1, Rsa1.0_00104.1_g00033.1, Rsa1.0_00104.1_g00034.1, Rsa1.0_00119.1_g00048.1, Rsa1.0_00127.1_g00014.1, Rsa1.0_00131.1_g00034.1, Rsa1.0_00134.1_g00002.1, Rsa1.0_00196.1_g00022.1, Rsa1.0_00210.1_g00006.1, Rsa1.0_00215.1_g00028.1, Rsa1.0_00228.1_g00017.1, Rsa1.0_00319.1_g00014.1, Rsa1.0_00342.1_g00004.1, Rsa1.0_00342.1_g00005.1, Rsa1.0_00358.1_g00012.1, Rsa1.0_00363.1_g00002.1, Rsa1.0_00363.1_g00003.1,
Rsa1.0_00383.1_g00026.1, Rsa1.0_00476.1_g00011.1, Rsa1.0_00529.1_g00007.1, Rsa1.0_00540.1_g00012.1, Rsa1.0_00549.1_g00007.1, Rsa1.0_00552.1_g00013.1, Rsa1.0_00552.1_g00022.1, Rsa1.0_00601.1_g00010.1, Rsa1.0_00602.1_g00014.1, Rsa1.0_00635.1_g00003.1, Rsa1.0_00635.1_g00004.1, Rsa1.0_00693.1_g00002.1, Rsa1.0_00715.1_g00016.1, Rsa1.0_00748.1_g00005.1, Rsa1.0_00752.1_g00010.1, Rsa1.0_00784.1_g00001.1, Rsa1.0_00810.1_g00002.1, Rsa1.0_00816.1_g00033.1, Rsa1.0_00835.1_g00002.1, Rsa1.0_00880.1_g00014.1, Rsa1.0_00903.1_g00009.1, Rsa1.0_00947.1_g00004.1, Rsa1.0_00947.1_g00009.1, Rsa1.0_01004.1_g00012.1, Rsa1.0_01050.1_g00006.1,
Rsa1.0_01149.1_g00004.1, Rsa1.0_01315.1_g00010.1, Rsa1.0_01545.1_g00008.1, Rsa1.0_01592.1_g00005.1, Rsa1.0_01662.1_g00007.1, Rsa1.0_01727.1_g00008.1, Rsa1.0_01749.1_g00001.1, Rsa1.0_01777.1_g00006.1, Rsa1.0_01803.1_g00008.1, Rsa1.0_01870.1_g00004.1, Rsa1.0_01884.1_g00002.1, Rsa1.0_01923.1_g00004.1, Rsa1.0_02129.1_g00002.1, Rsa1.0_02130.1_g00002.1, Rsa1.0_02155.1_g00006.1, Rsa1.0_02157.1_g00008.1, Rsa1.0_02281.1_g00004.1, Rsa1.0_02341.1_g00007.1, Rsa1.0_02365.1_g00003.1, Rsa1.0_02377.1_g00005.1, Rsa1.0_02846.1_g00003.1, Rsa1.0_02851.1_g00003.1, Rsa1.0_02869.1_g00001.1, Rsa1.0_02892.1_g00002.1, Rsa1.0_03352.1_g00004.1,
Rsa1.0_03759.1_g00001.1, Rsa1.0_03774.1_g00004.1, Rsa1.0_03774.1_g00005.1, Rsa1.0_04111.1_g00006.1, Rsa1.0_04422.1_g00004.1, Rsa1.0_04458.1_g00004.1, Rsa1.0_04556.1_g00003.1, Rsa1.0_04556.1_g00004.1, Rsa1.0_05271.1_g00003.1, Rsa1.0_05488.1_g00002.1, Rsa1.0_05495.1_g00001.1, Rsa1.0_05779.1_g00002.1, Rsa1.0_06242.1_g00002.1
